Organism: Neurospora crassa OR74A. Proteins placed by automatic annotation (unreviewed entries).

Other members. Genes: NCU07409 (Q7S0U6)

Pathway: N(7)-methylguanine-tRNA biosynthesis (trna modification) in Neurospora crassa OR74A.
